EMBL GEMs Streptomyces fulvoviolaceus NRRL B 2870: Transport, Outer Membrane Porin
Organism: Streptomyces fulvoviolaceus NRRL B 2870
101 reactions and 3 genes.
The model file names no subsystems; reactions are grouped by the subsystem or pathway that their identifiers have in BiGG, VMH, KEGG or MetaCyc, so a group may be only a fragment of its pathway.

reaction | equation | compartment | EC | gene rule | PMID
23cAMP transport via diffusion (extracellular to periplasm) | 2',3'-Cyclic AMP [extracellular space] <=> 2',3'-Cyclic AMP [periplasm] | several | - | - | -
23cCMP transport via diffusion (extracellular to periplasm) | 2',3'-Cyclic CMP [extracellular space] <=> 2',3'-Cyclic CMP [periplasm] | several | - | - | -
23cGMP transport via diffusion (extracellular to periplasm) | 2',3'-Cyclic GMP [extracellular space] <=> 2',3'-Cyclic GMP [periplasm] | several | - | - | -
23cUMP transport via diffusion (extracellular to periplasm) | 2',3'-Cyclic UMP [extracellular space] <=> 2',3'-Cyclic UMP [periplasm] | several | - | - | -
3 hydroxyphenylacetic acid transport via diffusion extracellular to periplasm | 3 Hydroxyphenylacetic acid [extracellular space] <=> 3 Hydroxyphenylacetic acid [periplasm] | several | - | WP_030601320.1 or WP_030609753.1 | -
Acetate transport via diffusion (extracellular to periplasm) | Acetate [extracellular space] <=> Acetate [periplasm] | several | - | WP_030594995.1 | -
Adenine transport via diffusion (extracellular to periplasm) | Adenine [extracellular space] <=> Adenine [periplasm] | several | - | - | -
Alpha-ketoglutarate transport via diffusion (extracellular to periplasm) | 2-Oxoglutarate [extracellular space] <=> 2-Oxoglutarate [periplasm] | several | - | - | -
Allantoin transport via diffusion (extracellular to periplasm) | Allantoin [extracellular space] <=> Allantoin [periplasm] | several | - | - | -
AMP transport via diffusion (extracellular to periplasm) | AMP [extracellular space] <=> AMP [periplasm] | several | - | - | -
Arsenite transport via diffusion (extracellular to periplasm) | Arsenite [extracellular space] <=> Arsenite [periplasm] | several | - | - | -
Butanesulfonate transport via diffusion (extracellular to periplasm) | Butanesulfonate [extracellular space] <=> Butanesulfonate [periplasm] | several | - | WP_030594995.1 | -
Butyrate transport via diffusion (extracellular to periplasm) | Butyrate (n-C4:0) [extracellular space] <=> Butyrate (n-C4:0) [periplasm] | several | - | WP_030594995.1 | -
Calcium (Ca+2) transport via diffusion (extracellular to periplasm) | Calcium [extracellular space] <=> Calcium [periplasm] | several | 3.6.3.8 | WP_030594995.1 | -
Cadmium (Cd+2) transport via diffusion (extracellular to periplasm) | Cadmium [extracellular space] <=> Cadmium [periplasm] | several | - | WP_030594995.1 | -
Choline transport via diffusion (extracellular to periplasm) | Choline [extracellular space] <=> Choline [periplasm] | several | - | - | -
Chitobiose transport via diffusion (extracellular to periplasm) | N,N'-diacetylchitobiose [extracellular space] <=> N,N'-diacetylchitobiose [periplasm] | several | - | - | -
Citrate transport via diffusion (extracellular to periplasm) | Citrate [extracellular space] <=> Citrate [periplasm] | several | - | - | -
Cellobiose transport transport via diffusion extracellular to periplasm | Cellobiose [extracellular space] <=> Cellobiose [periplasm] | several | - | WP_030601320.1 or WP_030609753.1 | -
Cellobiose transport via permease | Cellobiose [periplasm] => Cellobiose [cytosol] | several | - | - | -
Chloride (Cl-1) transport via diffusion (extracellular to periplasm) | Chloride [extracellular space] <=> Chloride [periplasm] | several | - | WP_030594995.1 | -
CMP transport via diffusion (extracellular to periplasm) | CMP [extracellular space] <=> CMP [periplasm] | several | - | - | -
CO2 transport via diffusion (extracellular to periplasm) | CO2 [extracellular space] <=> CO2 [periplasm] | several | - | WP_030594995.1 | -
Cobalt (Co+2) transport via diffusion (extracellular to periplasm) | Co2+ [extracellular space] <=> Co2+ [periplasm] | several | - | WP_030594995.1 | -
L-carnitine transport via diffusion (extracellular to periplasm) | L-Carnitine [extracellular space] <=> L-Carnitine [periplasm] | several | - | - | -
Copper (Cu+2) transport via diffusion (extracellular to periplasm) | Cu2+ [extracellular space] <=> Cu2+ [periplasm] | several | - | WP_030594995.1 | -
Copper (Cu+1) transport via diffusion (extracellular to periplasm) | Cu+ [extracellular space] <=> Cu+ [periplasm] | several | - | WP_030594995.1 | -
DAMP transport via diffusion (extracellular to periplasm) | DAMP [extracellular space] <=> DAMP [periplasm] | several | - | - | -
D-arabinose transport via diffusion (extracellular to periplasm) | D Arabinose [extracellular space] <=> D Arabinose [periplasm] | several | - | WP_030601320.1 or WP_030609753.1 | -
Decanoate transport via diffusion (extracellular to periplasm) | Decanoate (n-C10:0) [extracellular space] <=> Decanoate (n-C10:0) [periplasm] | several | - | - | -
DCMP transport via diffusion (extracellular to periplasm) | DCMP [extracellular space] <=> DCMP [periplasm] | several | - | - | -
DGMP transport via diffusion (extracellular to periplasm) | DGMP [extracellular space] <=> DGMP [periplasm] | several | - | - | -
Deoxyguanosine transport via diffusion (extracellular to periplasm) | Deoxyguanosine [extracellular space] <=> Deoxyguanosine [periplasm] | several | - | - | -
D-lactate transport via diffusion (extracellular to periplasm) | D-Lactate [extracellular space] <=> D-Lactate [periplasm] | several | - | - | -
DTMP transport via diffusion (extracellular to periplasm) | DTMP [extracellular space] <=> DTMP [periplasm] | several | - | - | -
Ethanesulfonate transport via diffusion (extracellular to periplasm) | Ethanesulfonate [extracellular space] <=> Ethanesulfonate [periplasm] | several | - | WP_030594995.1 | -
Ethanol transport via diffusion (extracellular to periplasm) | Ethanol [extracellular space] <=> Ethanol [periplasm] | several | - | WP_030594995.1 | -
Iron (II) transport via diffusion (extracellular to periplasm) | Fe2+ [extracellular space] <=> Fe2+ [periplasm] | several | - | WP_030594995.1 | -
Iron (III) transport via diffusion (extracellular to periplasm) | Fe3+ [extracellular space] <=> Fe3+ [periplasm] | several | - | WP_030594995.1 | -
Formamide transport via diffusion extracellular to periplasm | Formamide [extracellular space] <=> Formamide [periplasm] | several | - | WP_030609753.1 | -
Formate transport via diffusion (extracellular to periplasm) | Formate [extracellular space] <=> Formate [periplasm] | several | - | WP_030594995.1 | -
Fumarate transport via diffusion (extracellular to periplasm) | Fumarate [extracellular space] <=> Fumarate [periplasm] | several | - | - | -
Glycero-3-phosphocholine transport via diffusion (extracellular to periplasm) | Sn-Glycero-3-phosphocholine [extracellular space] <=> Sn-Glycero-3-phosphocholine [periplasm] | several | - | - | -
Glycero-3-phosphoethanolamine transport via diffusion (extracellular to periplasm) | Sn-Glycero-3-phosphoethanolamine [extracellular space] <=> Sn-Glycero-3-phosphoethanolamine [periplasm] | several | - | - | -
L-galactonate transport via diffusion (extracellular to periplasm) | L-Galactonate [extracellular space] <=> L-Galactonate [periplasm] | several | - | - | -
D-glucuronat transport via diffusion (extracellular to periplasm) | D-Glucuronate [extracellular space] <=> D-Glucuronate [periplasm] | several | - | WP_030594995.1 | -
L-glutamine transport via diffusion (extracellular to periplasm) | L-Glutamine [extracellular space] <=> L-Glutamine [periplasm] | several | - | - | -
Glycine betaine transport via diffusion (extracellular to periplasm) | Glycine betaine [extracellular space] <=> Glycine betaine [periplasm] | several | - | - | -
Glycerol-2-phosphate transport via diffusion (extracellular to periplasm) | Glycerol 2-phosphate [extracellular space] <=> Glycerol 2-phosphate [periplasm] | several | - | - | -
Glycerol transport via diffusion (extracellular to periplasm) | Glycerol [extracellular space] <=> Glycerol [periplasm] | several | - | WP_030594995.1 | -
GMP transport via diffusion (extracellular to periplasm) | GMP [extracellular space] <=> GMP [periplasm] | several | - | - | -
Guanosine transport via diffusion (extracellular to periplasm) | Guanosine [extracellular space] <=> Guanosine [periplasm] | several | - | - | -
H2O transport via diffusion (extracellular to periplasm) | H2O [extracellular space] <=> H2O [periplasm] | several | - | WP_030594995.1 (can also be spontaneous) | -
Hydrogen transport via diffusion (extracellular to periplasm) | H2 [extracellular space] <=> H2 [periplasm] | several | - | WP_030594995.1 | -
L-histidine transport via diffusion (extracellular to periplasm) | L-Histidine [extracellular space] <=> L-Histidine [periplasm] | several | - | - | -
Proton transport via diffusion (extracellular to periplasm) | H+ [extracellular space] <=> H+ [periplasm] | several | - | WP_030594995.1 | -
Hypoxanthine transport via diffusion (extracellular to periplasm) | Hypoxanthine [extracellular space] <=> Hypoxanthine [periplasm] | several | - | WP_030594995.1 | -
Citrate transport via diffusion extracellular to periplasm | Isocitrate [extracellular space] <=> Isocitrate [periplasm] | several | - | WP_030609753.1 | -
L-isoleucine transport via diffusion (extracellular to periplasm) | L-Isoleucine [extracellular space] <=> L-Isoleucine [periplasm] | several | - | WP_030594995.1 | -
IMP transport via diffusion (extracellular to periplasm) | IMP [extracellular space] <=> IMP [periplasm] | several | - | - | -
Inositol transport via diffusion (extracellular to periplasm) | Myo-Inositol [extracellular space] <=> Myo-Inositol [periplasm] | several | - | - | -
Isethionate transport via diffusion (extracellular to periplasm) | Isethionic acid [extracellular space] <=> Isethionic acid [periplasm] | several | - | WP_030594995.1 | -
Potassium transport via diffusion (extracellular to periplasm) | Potassium [extracellular space] <=> Potassium [periplasm] | several | - | WP_030594995.1 | -
L-leucine transport via diffusion (extracellular to periplasm) | L-Leucine [extracellular space] <=> L-Leucine [periplasm] | several | - | WP_030594995.1 | -
L-lactate transport via diffusion (extracellular to periplasm) | L-Lactate [extracellular space] <=> L-Lactate [periplasm] | several | - | - | -
L-lysine transport via diffusion (extracellular to periplasm) | L-Lysine [extracellular space] <=> L-Lysine [periplasm] | several | - | WP_030594995.1 | -
D-Malate transport via diffusion (extracellular to periplasm) | D-Malate [extracellular space] <=> D-Malate [periplasm] | several | - | - | -
Malate transport via diffusion (extracellular to periplasm) | L-Malate [extracellular space] <=> L-Malate [periplasm] | several | - | - | -
Methanol transport via diffusion (extracellular to periplasm) | Methanol [extracellular space] <=> Methanol [periplasm] | several | - | WP_030594995.1 | -
Magnesium (Mg+2) transport via diffusion (extracellular to periplasm) | Magnesium [extracellular space] <=> Magnesium [periplasm] | several | - | WP_030594995.1 | -
Manganese (Mn+2) transport via diffusion (extracellular to periplasm) | Mn2+ [extracellular space] <=> Mn2+ [periplasm] | several | - | WP_030594995.1 | -
Methanesulfonate transport via diffusion (extracellular to periplasm) | Methanesulfonate [extracellular space] <=> Methanesulfonate [periplasm] | several | - | WP_030594995.1 | -
Sodium transport via diffusion (extracellular to periplasm) | Sodium [extracellular space] <=> Sodium [periplasm] | several | - | WP_030594995.1 | -
Ammonia transport via diffusion (extracellular to periplasm) | Ammonium [extracellular space] <=> Ammonium [periplasm] | several | - | WP_030594995.1 (can also be spontaneous) | -
Nickel transport via diffusion (extracellular to periplasm) | Nickel [extracellular space] <=> Nickel [periplasm] | several | - | WP_030594995.1 | -
Nitrite transport via diffusion (extracellular to periplasm) | Nitrite [extracellular space] <=> Nitrite [periplasm] | several | - | WP_030594995.1 | -
Nitrate transport via diffusion (extracellular to periplasm) | Nitrate [extracellular space] <=> Nitrate [periplasm] | several | - | WP_030594995.1 | -
Oxaloacetate transport via diffusion extracellular to periplasm | Oxaloacetate [extracellular space] <=> Oxaloacetate [periplasm] | several | 5.3.2.2 | WP_030609753.1 | -
Octanoate transport via diffusion (extracellular to periplasm) | Octanoate (n-C8:0) [extracellular space] <=> Octanoate (n-C8:0) [periplasm] | several | - | - | -
Orotate transport via diffusion (extracellular to periplasm) | Orotate [extracellular space] <=> Orotate [periplasm] | several | - | - | -
Phosphate transport via diffusion (extracellular to periplasm) | Phosphate [extracellular space] <=> Phosphate [periplasm] | several | - | WP_030594995.1 | -
Propionate transport via diffusion | Propionate (n-C3:0) [extracellular space] <=> Propionate (n-C3:0) [periplasm] | several | - | WP_030594995.1 | -
L-Prolinylglycine transport via diffusion (extracellular to periplasm) | L-Prolinylglycine [extracellular space] <=> L-Prolinylglycine [periplasm] | several | - | - | -
Pyruvate transport via diffusion (extracellular to periplasm) | Pyruvate [extracellular space] <=> Pyruvate [periplasm] | several | - | WP_030594995.1 | -
Raffinose transport transport via diffusion extracellular to periplasm | Raffinose [extracellular space] <=> Raffinose [periplasm] | several | - | WP_030601320.1 or WP_030609753.1 | -
Ribose transport via diffusion (extracellular to periplasm) | D-Ribose [extracellular space] <=> D-Ribose [periplasm] | several | - | - | -
Salicin transport transport via diffusion extracellular to periplasm | Salicin [extracellular space] <=> Salicin [periplasm] | several | - | WP_030601320.1 or WP_030609753.1 | -
Shikimate transport via diffusion (extracellular to periplasm) | Shikimate [extracellular space] <=> Shikimate [periplasm] | several | - | - | -
Sulfate transport via diffusion (extracellular to periplasm) | Sulfate [extracellular space] <=> Sulfate [periplasm] | several | - | WP_030594995.1 | -
Succinate transport via diffusion (extracellular to periplasm) | Succinate [extracellular space] <=> Succinate [periplasm] | several | - | - | -
Sulfoaceate transport via diffusion (extracellular to periplasm) | Sulfoacetate [extracellular space] <=> Sulfoacetate [periplasm] | several | - | WP_030594995.1 | -
D-tartrate transport via diffusion (extracellular to periplasm) | D-tartrate [extracellular space] <=> D-tartrate [periplasm] | several | - | - | -
Taurine transport via diffusion (extracellular to periplasm) | Taurine [extracellular space] <=> Taurine [periplasm] | several | - | WP_030594995.1 | -
Tetrathionate transport via diffusion extracellular to periplasm | Tetrathionate [extracellular space] <=> Tetrathionate [periplasm] | several | - | WP_030609753.1 | -
Thiosulfate transport via diffusion (extracellular to periplasm) | Thiosulfate [extracellular space] <=> Thiosulfate [periplasm] | several | - | WP_030594995.1 | -
UMP transport via diffusion (extracellular to periplasm) | UMP [extracellular space] <=> UMP [periplasm] | several | - | - | -
L-valine transport via diffusion (extracellular to periplasm) | L-Valine [extracellular space] <=> L-Valine [periplasm] | several | - | WP_030594995.1 | -
XMP transport via diffusion (extracellular to periplasm) | Xanthosine 5'-phosphate [extracellular space] <=> Xanthosine 5'-phosphate [periplasm] | several | - | - | -
Xanthosine transport via diffusion (extracellular to periplasm) | Xanthosine [extracellular space] <=> Xanthosine [periplasm] | several | - | - | -
L-xylulose transport via diffusion (extracellular to periplasm) | L-Xylulose [extracellular space] <=> L-Xylulose [periplasm] | several | - | - | -
Zinc (Zn+2) transport via diffusion (extracellular to periplasm) | Zinc [extracellular space] <=> Zinc [periplasm] | several | - | WP_030594995.1 | -